A KEGG organism pathway
Organism: Atopobium sp. oral taxon 416 (Prokaryotes > Bacteria > Actinomycetota > Atopobium)
Derived from the reference map by orthology, which does not show that the pathway is active here.

## Reaction sequence 1
1. L-Aspartate => 4-Phospho-L-aspartate. ATP + L-Aspartate <=> ADP + 4-Phospho-L-aspartate (R00480, EC 2.7.2.4). Catalysed by aspartate kinase: J4859_08275.
2. 4-Phospho-L-aspartate => L-Aspartate 4-semialdehyde. L-Aspartate 4-semialdehyde + Orthophosphate + NADP+ <=> 4-Phospho-L-aspartate + NADPH + H+ (R02291, EC 1.2.1.11). Catalysed by aspartate-semialdehyde dehydrogenase: J4859_08280.
3. L-Aspartate 4-semialdehyde <=> L-Homoserine. L-Homoserine + NAD+ <=> L-Aspartate 4-semialdehyde + NADH + H+ (R01773, EC 1.1.1.3). Catalysed by homoserine dehydrogenase: J4859_08270. Alternatively: L-Homoserine + NADP+ <=> L-Aspartate 4-semialdehyde + NADPH + H+ (R01775, EC 1.1.1.3). Catalysed by homoserine dehydrogenase: J4859_08270.
4. L-Homoserine => O-Phospho-L-homoserine. ATP + L-Homoserine <=> ADP + O-Phospho-L-homoserine (R01771, EC 2.7.1.39). Catalysed by homoserine kinase: thrB (J4859_08260).
5. O-Phospho-L-homoserine => L-Threonine. O-Phospho-L-homoserine + H2O <=> L-Threonine + Orthophosphate (R01466, EC 4.2.3.1). Catalysed by threonine synthase: J4859_08265.

## Reaction sequence 2 (genes listed for only part of it)
1. 3-Phospho-D-glycerate <=> 3-Phosphonooxypyruvate. 3-Phospho-D-glycerate + NAD+ <=> 3-Phosphonooxypyruvate + NADH + H+ (R01513, EC 1.1.1.95). Catalysed by D-3-phosphoglycerate dehydrogenase / 2-oxoglutarate reductase: J4859_09860.
2. 3-Phosphonooxypyruvate <=> O-Phospho-L-serine. O-Phospho-L-serine + 2-Oxoglutarate <=> 3-Phosphonooxypyruvate + L-Glutamate (R04173, EC 2.6.1.52). Catalysed by phosphoserine aminotransferase: serC (J4859_09855).
3. O-Phospho-L-serine => L-Serine. Reaction R00582. No gene is listed for this step.

## Reaction sequence 3 (genes listed for only part of it)
1. Glycine + Lipoylprotein => [Protein]-S8-aminomethyldihydrolipoyllysine + CO2. Reaction R03425. No gene is listed for this step.
2. [Protein]-S8-aminomethyldihydrolipoyllysine + Tetrahydrofolate <=> Dihydrolipoylprotein + 5,10-Methylenetetrahydrofolate + Ammonia (R04125, EC 2.1.2.10). Catalysed by glycine cleavage system T protein (aminomethyltransferase): J4859_08745.
3. Dihydrolipoylprotein => Lipoylprotein. Dihydrolipoylprotein + NAD+ <=> Lipoylprotein + NADH + H+ (R03815, EC 1.8.1.4). Catalysed by dihydrolipoyl dehydrogenase: lpdA (J4859_09280).
4. From the substrate of step 2: Glycine + Tetrahydrofolate => Ammonia + 5,10-Methylenetetrahydrofolate. Glycine + Tetrahydrofolate + NAD+ <=> 5,10-Methylenetetrahydrofolate + Ammonia + CO2 + NADH + H+ (R01221, EC 1.4.1.27). Catalysed by dihydrolipoyl dehydrogenase: lpdA; glycine cleavage system T protein (aminomethyltransferase): J4859_08745.

## Further reactions
- L-Serine => Pyruvate. L-Serine <=> Pyruvate + Ammonia (R00220, EC 4.3.1.19). Catalysed by threonine dehydratase: J4859_13225.
- L-Threonine <=> Glycine. L-Threonine <=> Glycine + Acetaldehyde (R00751, EC 4.1.2.48). Catalysed by threonine aldolase: J4859_12190.
- Glycine <=> L-Allothreonine. L-Allothreonine <=> Glycine + Acetaldehyde (R06171, EC 4.1.2.48). Catalysed by threonine aldolase: J4859_12190.
- L-Threonine => 2-Oxobutanoate. L-Threonine <=> 2-Oxobutanoate + Ammonia (R00996, EC 4.3.1.19). Catalysed by threonine dehydratase: J4859_13225.
- L-Serine => L-Tryptophan. L-Serine + Indoleglycerol phosphate <=> L-Tryptophan + D-Glyceraldehyde 3-phosphate + H2O (R02722, EC 4.2.1.20). Catalysed by tryptophan synthase alpha chain: J4859_11410; tryptophan synthase beta chain: trpB (J4859_11415).
- D-Glycerate => 2-Phospho-D-glycerate. D-Glycerate + ATP <=> 2-Phospho-D-glycerate + ADP (R08572, EC 2.7.1.165). Catalysed by glycerate 2-kinase: J4859_05405, J4859_14450.
- 2-Phospho-D-glycerate <=> 3-Phospho-D-glycerate (R01518, EC 5.4.2.11). Catalysed by 2,3-bisphosphoglycerate-dependent phosphoglycerate mutase: gpmA (J4859_12065).

The pathway described above: Glycine, serine and threonine metabolism - Atopobium sp. oral taxon 416
KEGG pathway atb00260
Class: Metabolism > Amino acid metabolism

Serine is derived from 3-phospho-D-glycerate, an intermediate of glycolysis, and glycine is derived from serine. Threonine is an essential amino acid, which animals cannot synthesize. In bacteria and plants, threonine is derived from aspartate.

## Modules complete in this genome
- Threonine biosynthesis, aspartate => homoserine => threonine (M00018)
